Organism: Zostera marina
Source: MapMan bin assignment (PLAZA 5.0)

Genes assigned to this bin (15):
Zosma01g05970, Zosma01g06190, Zosma01g08410, Zosma01g32620, Zosma01g40140, Zosma05g02540, Zosma05g10330, Zosma05g13460, Zosma05g32570, Zosma06g12240, Zosma06g24030, Zosma06g24040, Zosma06g25820, Zosma113g00040, Zosma877g00040

MapMan bin: Phytohormone action > auxin > perception and signal transduction > transcriptional repressor (IAA/AUX)
Identifier: 11.2.2.2
Parent bin: Phytohormone action > auxin > perception and signal transduction
